# Motor proteins - Musca domestica (house fly)
KEGG pathway mde04814
Organism: Musca domestica (house fly) (Eukaryotes > Animals > Insects > Diptera)
Projected from a reference pathway through KEGG orthologs, so not all of it need apply to this organism.
Class: Cellular Processes > Cell motility

Genes:
* Dhc64C (101900664): dynein heavy chain, cytoplasmic isoform X3 [K10413]
* btv (101896414): cytoplasmic dynein 2 heavy chain 1 [K10414]
* sw (101888373): cytoplasmic dynein 1 intermediate chain isoform X10 [K10415]
* 101901411: cytoplasmic dynein 1 intermediate chain isoform X1 [K10415]
* 131801066: cytoplasmic dynein 1 intermediate chain-like isoform X1 [K10415]
* Dlic (101899119): cytoplasmic dynein 1 light intermediate chain 1 isoform X2 [K10416]
* 101891881: cytoplasmic dynein 2 light intermediate chain 1 [K10417]
* 131802423: cytoplasmic dynein 2 light intermediate chain 1-like [K10417]
* 101901600: dynein light chain 2, cytoplasmic [K10418]
* 101891446: dynein light chain roadblock-type 2 [K10419]
* 101891950: dynein light chain roadblock-type 2 [K10419]
* 101892124: dynein light chain roadblock-type 1-like [K10419]
* 131800945: dynein light chain roadblock-type 2-like [K10419]
* Dlc90F (101892221): dynein light chain Tctex-type [K10420]
* kl-3 (101889013): dynein axonemal heavy chain 8 [K10408]
* 101889215: dynein beta chain, ciliary [K10408]
* Dhc1 (101889360): LOW QUALITY PROTEIN: dynein axonemal heavy chain 5 [K10408]
* Dhc93AB (101889374): dynein beta chain, ciliary isoform X1 [K10408]
* kl-2 (101890193): dynein axonemal heavy chain 2 [K10408]
* 101893569: dynein axonemal heavy chain 10-like [K10408]
* Dhc16F (101894043): dynein axonemal heavy chain 6 [K10408]
* Dhc62B (101895732): dynein axonemal heavy chain 12 [K10408]
* Dnah3 (101896759): dynein axonemal heavy chain 3 [K10408]
* Dhc36C (101897091): dynein axonemal heavy chain 7 [K10408]
* 131801515: dynein beta chain, ciliary-like [K10408]
* 101888011: dynein intermediate chain 2, ciliary isoform X1 [K10409]
* 131801668: dynein intermediate chain 2, ciliary-like isoform X1 [K10409]
* Dnai2 (101898756): dynein axonemal intermediate chain 2 isoform X2 [K11143]
* mmm (101889824): dynein axonemal intermediate chain 3 [K24722]
* 101889903: dynein axonemal intermediate chain 4 [K24723]
* Dic61B (101891963): dynein axonemal intermediate chain 4 [K24723]
* Dnali1 (101898266): putative inner dynein arm light chain, axonemal [K10410]
* ODA-Dnal1 (101894906): dynein axonemal light chain 1 [K10411]
* 101901084: dynein axonemal light chain 1 [K10411]
* 131805973: dynein axonemal light chain 1-like [K10411]
* 101893007: dynein axonemal light chain 4 [K10412]
* DCTN1-p150 (101891703): dynactin subunit 1 [K04648]
* DCTN3-p24 (101895276): uncharacterized protein LOC101895276 [K10425]
* DCTN4-p62 (101897562): dynactin subunit 4 [K10426]
* DCTN5-p25 (101894616): dynactin subunit 5 [K10427]
* DCTN6-p27 (101898426): dynactin subunit 6 [K10428]
* Arp1 (101893662): actin-related protein 1 [K16575]
* 101894114: actin-related protein 10 [K16576]
* 131802325: actin-related protein 10-like [K16576]
* cpa (101893854): F-actin-capping protein subunit alpha [K10364]
* 101888312: F-actin-capping protein subunit beta [K10365]
* 131800448: F-actin-capping protein subunit beta [K10365]
* 101888866: bicaudal D-related protein homolog isoform X1 [K16756]
* hook (101892328): protein hook [K16536]
* alphaTub67C (101894498): tubulin alpha-4 chain [K07374]
* alphaTub84B (101900596): tubulin alpha-1 chain [K07374]
* betaTub97EF (101888171): tubulin beta chain isoform X1 [K07375]
* 101888847: tubulin beta-2 chain [K07375]
* 101895760: tubulin beta-3 chain isoform X1 [K07375]
* 101899757: tubulin beta-1 chain [K07375]
* 131802959: tubulin beta-1 chain [K07375]
* 131805605: tubulin beta-2 chain [K07375]
* 101890270: tubulin gamma-1 chain [K10389]
* 101891482: tubulin gamma-1 chain [K10389]
* Khc (101887416): kinesin heavy chain [K10396; EC 5.6.1.3]
* Klc (101892697): kinesin light chain isoform X1 [K10407]
* Klp64D (101898167): kinesin-like protein KIF3A [K10394]
* Klp68D (101898547): kinesin-like protein Klp68D [K20196]
* Kap3 (101899456): kinesin-associated protein 3 isoform X1 [K25388]
* unc-104 (101887672): kinesin-like protein unc-104 isoform X6 [K10392]
* Khc-73 (101888516): kinesin-like protein KIF13A isoform X1 [K17914]
* 101901251: uncharacterized protein LOC101901251 isoform X1 [K17914]
* Klp98A (101899957): kinesin-like protein Klp98A isoform X1 [K17916]
* 101900623: chromosome-associated kinesin KIF4 isoform X1 [K10395]
* 131805904: LOW QUALITY PROTEIN: chromosome-associated kinesin KIF4-like [K10395]
* 101893998: kinesin-like protein Klp61F [K10398]
* 131801020: kinesin-like protein Klp61F [K10398]
* sub (101900860): kinesin-like protein subito [K10402]
* pav (101898291): kinesin-like protein KIF23 [K17387]
* cmet (101887902): kinesin-related protein 4 isoform X1 [K11498]
* Klp67A (101888793): kinesin-like protein KIF18A [K10401]
* Kif19A (101901453): kinesin-like protein KIF19 [K26157]
* 101895138: kinesin-like protein CG14535 isoform X1 [K10404]
* Klp54D (101898368): kinesin-like protein KIF12 isoform X1 [K10399]
* Klp10A (101899268): kinesin-like protein Klp10A [K10393]
* 101891358: protein claret segregational [K10405; EC 5.6.1.4]
* 131800923: LOW QUALITY PROTEIN: protein claret segregational-like [K10405; EC 5.6.1.4]
* 101894229: unconventional myosin-Ib-like [K10356]
* Myo31DF (101894435): unconventional myosin ID [K10356]
* 101895391: LOW QUALITY PROTEIN: unconventional myosin-Ib-like [K10356]
* Myo61F (101898463): unconventional myosin IC isoform X1 [K10356]
* ninaC (101895922): neither inactivation nor afterpotential protein C [K08834; EC 2.7.11.1]
* didum (101894659): unconventional myosin-Va isoform X3 [K10357]
* 101897251: myosin heavy chain 95F isoform X1 [K10358]
* 131802249: myosin heavy chain 95F isoform X1 [K10358]
* ck (101890965): myosin-VIIa [K10359]
* Myo10A (101898509): unconventional myosin-XV [K10361]
* Mhcl (101900158): unconventional myosin-XVIIIa isoform X1 [K10362]
* Mhc (101893508): myosin heavy chain, muscle isoform X4 [K17751]
* 101892851: myosin heavy chain, non-muscle isoform X1 [K10352]
* 131803769: myosin heavy chain, non-muscle isoform X1 [K10352]
* Mlc-c (101893841): myosin-2 essential light chain isoform X1 [K12751]
* 101897157: myosin regulatory light chain sqh [K12757]
* 101897962: myosin regulatory light chain 12A [K12757]
* 131800817: myosin regulatory light chain sqh isoform X1 [K12757]
* 101887443: actin-87E [K05692]
* 101888968: actin-5C [K05692]
* 101890414: actin-57B [K05692]
* Act88F (101895248): actin, indirect flight muscle [K05692]
* 101901018: actin-5, muscle-specific [K05692]
* 101894605: troponin T, skeletal muscle isoform X1 [K12046]
* TpnT (131802136): troponin T, skeletal muscle isoform X1 [K12046]
* wupA (101895885): troponin I isoform X13 [K12044]
* Tm1 (101898358): uncharacterized protein LOC101898358 isoform X6 [K10373]
* Tm2 (101897741): tropomyosin-2 isoform X1 [K10374]
